Clusters of the STRING functional association network
Organism: Methanocella conradii HZ254

Isoprenoid metabolic process: hmgA-1, hmgA-2, mvk, MTC_RS11410, fni
Mixed, incl. glycerol-3-phosphate dehydrogenase (quinone) activity, and Carbon fixation pathways in prokaryotes: MTC_RS00065, MTC_RS00070, gldA, MTC_RS00080, MTC_RS13430, MTC_RS00395, MTC_RS04500, MTC_RS13455, fumB, fumA, MTC_RS04515, miaB, MTC_RS05265, glpQ, ppa, MTC_RS07685, MTC_RS07690, MTC_RS10525, MTC_RS10915, MTC_RS11270, MTC_RS11275
Mixed, incl. Cysteine-rich domain, and AI-2E family transporter: MTC_RS00395, MTC_RS04500, MTC_RS13455, fumB, fumA, MTC_RS04515, miaB, MTC_RS07685, MTC_RS07690, MTC_RS10525, MTC_RS11275
Cysteine-rich domain, and FAD binding: MTC_RS00395, fumB, fumA, MTC_RS07685, MTC_RS07690, MTC_RS11275
glycerol-3-phosphate dehydrogenase (quinone) activity, and Aquaporin-like: gldA, MTC_RS05265, glpQ, MTC_RS10915, MTC_RS11270
Ribosome: rpl10e, rps27ae, rps24e, rpl15e, rps19e, rpl39e, rps17e, rpl37ae, MTC_RS04355, rpl44e, rps27e, eif1a-2, rpl4p, rpl23p, rpl2p, rpl22p, rps3p, rpl29p, rps17p, rpl14p, rpl24p, rps4e, rpl5p, rps14p, rps8p, rpl6p, rpl32e, rpl19e, rpl18p, rpl30p, rpl15p, rpl12p, rplP0, rpl1p, rpl11p, rps13p, rps4p, map-1, rps28e, rpl24e, aif5A, rps15p, rpl40e, rpl30e, rps12p, rps7p, tuf-2, rps10p, rps3ae, rpl21e, proS, rpl13p, rps9p, rps2p, rpl37e, ef1b, MTC_RS12425
Mixed, incl. CBS domain, and AMP catabolic process: deoA, MTC_RS01310, secG, MTC_RS01400, uspA-2, MTC_RS01410, MTC_RS01935, MTC_RS03365, MTC_RS03370, dipB, dipA, MTC_RS03385, MTC_RS03390, MTC_RS03395, MTC_RS03400, MTC_RS03405, tnp-9, tnp-10, MTC_RS05780, MTC_RS06320, MTC_RS06325, MTC_RS06330, MTC_RS11780, MTC_RS11800, MTC_RS11805
Mixed, incl. CBS domain, and Transposase IS200-like: MTC_RS01935, MTC_RS03365, MTC_RS03370, dipB, dipA, MTC_RS03385, MTC_RS03390, MTC_RS03395, MTC_RS03400, MTC_RS03405, tnp-9, tnp-10, MTC_RS05780, MTC_RS11780, MTC_RS11800, MTC_RS11805
Mixed, incl. CBS domain, and Transposase IS200-like: MTC_RS03365, MTC_RS03370, dipB, dipA, MTC_RS03385, MTC_RS03390, MTC_RS03395, MTC_RS03400, MTC_RS03405, tnp-9, tnp-10
CBS domain: MTC_RS03385, MTC_RS03390, MTC_RS03395, MTC_RS03400, MTC_RS03405
Ribosome: rpl10e, rps24e, rpl15e, rps19e, rps17e, rpl37ae, rpl44e, eif1a-2, rpl4p, rpl23p, rpl2p, rpl22p, rps3p, rpl29p, rps17p, rpl14p, rpl24p, rps4e, rpl5p, rps14p, rps8p, rpl6p, rpl32e, rpl19e, rpl18p, rpl30p, rpl15p, rpl12p, rplP0, rpl1p, rpl11p, rps13p, rps4p, map-1, rps28e, rpl24e, aif5A, rps15p, rpl40e, rpl30e, rps12p, rps7p, tuf-2, rps10p, rps3ae, rpl21e, proS, rpl13p, rps9p, rps2p, rpl37e, ef1b
Mixed, incl. AMP catabolic process, and Amidohydrolase family: deoA, MTC_RS01310, secG, MTC_RS01400, uspA-2, MTC_RS01410
Mostly uncharacterized, incl. DNA modification, and Chromosome segregation: rqcH, MTC_RS01565, MTC_RS01570, MTC_RS01695, MTC_RS13510, tnp-3, MTC_RS02560, MTC_RS02565, MTC_RS02570, tnp-8, MTC_RS04925, mat, scpB, scpA, smc, MTC_RS04950, MTC_RS04955, parB, MTC_RS07360, xerA, thiL, MTC_RS08850, MTC_RS08855, MTC_RS08860, MTC_RS08865, MTC_RS08870, MTC_RS08875, MTC_RS08880, MTC_RS08885, MTC_RS08890, MTC_RS08895, MTC_RS08960, MTC_RS09880, MTC_RS09885, MTC_RS09890, MTC_RS10885, MTC_RS11505
Ribosome: rpl10e, rps24e, rpl15e, rps19e, rps17e, rpl37ae, rpl44e, rpl4p, rpl23p, rpl2p, rpl22p, rps3p, rpl29p, rps17p, rpl14p, rpl24p, rps4e, rpl5p, rps14p, rps8p, rpl6p, rpl32e, rpl19e, rpl18p, rpl30p, rpl15p, rpl12p, rplP0, rpl1p, rpl11p, rps13p, rps4p, rps28e, rpl24e, aif5A, rps15p, rpl40e, rpl30e, rps12p, rps7p, rps10p, rps3ae, rpl21e, rpl13p, rps9p, rps2p, rpl37e
Mixed, incl. Chromosome segregation, and DNA modification: rqcH, MTC_RS01565, MTC_RS01570, MTC_RS01695, MTC_RS13510, tnp-8, MTC_RS04925, mat, scpB, scpA, smc, MTC_RS04950, MTC_RS04955, parB, MTC_RS07360, xerA, MTC_RS08960, MTC_RS09880, MTC_RS09885, MTC_RS09890, MTC_RS10885, MTC_RS11505
Mixed, incl. Chromosome segregation, and ParB/Sulfiredoxin: MTC_RS01565, MTC_RS01570, MTC_RS04925, mat, scpB, scpA, smc, MTC_RS04950, MTC_RS04955, parB, MTC_RS07360, xerA, MTC_RS09885, MTC_RS10885
Chromosome segregation, and Methionine adenosyltransferase activity: mat, scpB, scpA, smc, MTC_RS04950
Mixed, incl. ParB/Sulfiredoxin, and AAA domain: MTC_RS01565, MTC_RS01570, parB, MTC_RS07360, xerA, MTC_RS09885, MTC_RS10885
DNA methylase, adenine-specific, and Ribosomal large subunit binding: rqcH, MTC_RS01695, MTC_RS13510, MTC_RS08960, MTC_RS11505
Ribosome: rpl10e, rps24e, rpl15e, rps19e, rps17e, rpl44e, rpl2p, rpl22p, rps3p, rpl29p, rps17p, rpl14p, rpl24p, rps4e, rpl5p, rps14p, rps8p, rpl6p, rpl32e, rpl19e, rpl18p, rpl30p, rpl15p, rpl12p, rplP0, rpl1p, rpl11p, rps13p, rps4p, rps28e, rpl24e, rps15p, rpl40e, rpl30e, rps12p, rps7p, rps10p, rps3ae, rpl21e, rpl13p, rps9p, rps2p
Mixed, incl. Double-strand break repair, and Helicase HerA, central domain: thiL, MTC_RS08850, MTC_RS08855, MTC_RS08860, MTC_RS08865, MTC_RS08870, MTC_RS08875, MTC_RS08880, MTC_RS08885, MTC_RS08890, MTC_RS08895
Double-strand break repair, and Helicase HerA, central domain: MTC_RS08875, MTC_RS08880, MTC_RS08885, MTC_RS08890, MTC_RS08895
Large ribosomal subunit, and Ribosome: rpl15e, rpl2p, rpl22p, rpl29p, rpl14p, rpl24p, rpl5p, rpl6p, rpl19e, rpl18p, rpl30p, rpl15p, rpl12p, rplP0, rpl1p, rpl24e, rpl30e, rpl21e, rpl13p
Mixed, incl. PFTB repeat, and Pantothenate metabolic process: apbA, hflX, MTC_RS00465, MTC_RS00475, MTC_RS00480
Large ribosomal subunit, and Ribosomal protein L5 domain superfamily: rpl2p, rpl29p, rpl14p, rpl24p, rpl5p, rpl15p
Mixed, incl. Glycosyl transferases group 1, and Streptomycin biosynthesis: MTC_RS00865, MTC_RS00870, MTC_RS00935, rfbB-1, rfbD-1, rfbA, rfbB-2, rfbC, MTC_RS00995, MTC_RS01000, MTC_RS12530, MTC_RS01015, MTC_RS01735, MTC_RS02260, MTC_RS02315, MTC_RS02320, galT, MTC_RS02740, galE-1, MTC_RS02755, MTC_RS02760, glmU-1, MTC_RS02805, MTC_RS03065, MTC_RS03070, MTC_RS03075, MTC_RS03080, MTC_RS03085, MTC_RS03090, MTC_RS03095, metW, MTC_RS03105, MTC_RS03110, MTC_RS03115, galE-2, galE-3, gmd, rfbM, MTC_RS04055, MTC_RS05375, MTC_RS06090, MTC_RS06095, MTC_RS06100, pgm-1, galE-5, rfbD-2, galE-6, MTC_RS10010, glmU-2, pgm-2, glmS-2, glmU-3, MTC_RS10555, MTC_RS10560, MTC_RS10565, MTC_RS10570, ugd
Glycosyl transferases group 1, and Glucosidase activity: MTC_RS00995, MTC_RS01000, MTC_RS12530, MTC_RS01015, MTC_RS01735, MTC_RS02260, MTC_RS02315, MTC_RS02320, MTC_RS02740, MTC_RS02805, MTC_RS03065, MTC_RS03070, MTC_RS03075, MTC_RS03080, MTC_RS03085, MTC_RS03090, MTC_RS03095, metW, MTC_RS03105, MTC_RS03110, MTC_RS03115, MTC_RS04055, MTC_RS05375, MTC_RS06090, MTC_RS06095, MTC_RS06100, MTC_RS10555, MTC_RS10560, MTC_RS10565, MTC_RS10570, ugd
Glycosyl transferases group 1, and External encapsulating structure organization: MTC_RS00995, MTC_RS01000, MTC_RS12530, MTC_RS01015, MTC_RS02315, MTC_RS02320, MTC_RS03065, MTC_RS03070, MTC_RS03075, MTC_RS03080, MTC_RS03085, MTC_RS03090, MTC_RS03095, metW, MTC_RS03105, MTC_RS03110, MTC_RS06090, MTC_RS06095, MTC_RS06100
Mixed, incl. ABC-2 type transporter, and Glycosyltransferase Family 4: MTC_RS03080, MTC_RS03085, MTC_RS03090, MTC_RS03095, metW, MTC_RS03105
Glycosyltransferase subfamily 4-like, N-terminal domain, and Polysaccharide biosynthesis protein: MTC_RS00995, MTC_RS01000, MTC_RS12530, MTC_RS01015, MTC_RS06090, MTC_RS06095, MTC_RS06100
Mixed, incl. Glucan metabolic process, and Glycosidase: MTC_RS01735, MTC_RS02260, MTC_RS02740, MTC_RS02805, MTC_RS03115, MTC_RS04055, MTC_RS05375, MTC_RS10555, MTC_RS10560, MTC_RS10565, MTC_RS10570, ugd
Starch synthase catalytic domain, and UDP binding domain: MTC_RS02740, MTC_RS02805, MTC_RS03115, MTC_RS10565, ugd
Glucan metabolic process, and Glycosidase: MTC_RS01735, MTC_RS02260, MTC_RS10555, MTC_RS10560, MTC_RS10570
Streptomycin biosynthesis, and Amino sugar and nucleotide sugar metabolism: MTC_RS00865, MTC_RS00870, MTC_RS00935, rfbB-1, rfbD-1, rfbA, rfbB-2, rfbC, galT, glmU-1, galE-2, galE-3, gmd, rfbM, pgm-1, galE-5, rfbD-2, galE-6, MTC_RS10010, glmU-2, pgm-2, glmS-2, glmU-3
Streptomycin biosynthesis, and MobA-like NTP transferase domain: MTC_RS00865, MTC_RS00870, MTC_RS00935, rfbB-1, rfbD-1, rfbA, rfbB-2, rfbC, glmU-1, rfbM, pgm-1, rfbD-2, galE-6, MTC_RS10010, glmU-2, pgm-2, glmS-2, glmU-3
Streptomycin biosynthesis, and MobA-like NTP transferase domain: MTC_RS00865, MTC_RS00870, MTC_RS00935, rfbB-1, rfbD-1, rfbA, rfbB-2, rfbC, glmU-1, rfbM, pgm-1, rfbD-2
Polyketide sugar unit biosynthesis: rfbD-1, rfbA, rfbB-2, rfbC, rfbD-2
UDP-N-acetylglucosamine metabolic process, and Phosphoglucosamine mutase activity: galE-6, glmU-2, pgm-2, glmS-2, glmU-3
Mixed, incl. Glycoside hydrolase/deacetylase, beta/alpha-barrel, and Bacterial transferase hexapeptide (six repeats): MTC_RS07230, MTC_RS07235, MTC_RS07240, MTC_RS07255, MTC_RS07260, MTC_RS07265
Mixed, incl. Glycoside hydrolase/deacetylase, beta/alpha-barrel, and Glucose metabolic process: MTC_RS02715, MTC_RS02720, MTC_RS02725, MTC_RS02730, MTC_RS02735, MTC_RS02745
